Apoa4
Organism: Mus musculus (translated from human by orthology)
Identifier: P06728
Protein name: Apolipoprotein A-IV

Regulation collected from pathway and interaction resources:
1. Hnf4a (Hepatocyte nuclear factor 4-alpha) acts on Apoa4 [SPIKE; PMID 15583007, 7984419]
2. Hnf4g acts on Apoa4 [SPIKE; PMID 12105231, 15928313]
3. Hnf4a (Hepatocyte nuclear factor 4-alpha) induces transcription of Apoa4 [ARACNe-GTEx, DoRothEA-A, ENCODE-proximal, ExTRI, HOCOMOCO, JASPAR, ORegAnno, PAZAR, DoRothEA confidence A; PMID 15583007, 15928313, 16338932, 17556588, 7984419, 8257717, 9366246]
4. Esrra (Steroid hormone receptor ERR1) induces transcription of Apoa4 [ExTRI, NTNU.Curated; PMID 15466464, 20889132]
5. Hnf4g induces transcription of Apoa4 [DoRothEA-A, ENCODE-proximal, HOCOMOCO, JASPAR, TFe, DoRothEA confidence A; PMID 12105231]
6. Ppara (Peroxisome proliferator-activated receptor alpha) induces transcription of Apoa4 [DoRothEA-A, ExTRI, HTRI, HTRIdb, NTNU.Curated, PAZAR, TFe, TRRUST, DoRothEA confidence A; PMID 19433068]
7. Rxra (Retinoic acid receptor RXR-alpha) induces transcription of Apoa4 [HTRI, HTRIdb, DoRothEA confidence D; PMID 19433068]
8. Binding partners, no direction known: Apoa4 [DIP, HINT, HPRD, IntAct; PMID 22579246, 15311933]